Pathway: Pentose phosphate pathway - Flavobacterium sangjuense
KEGG pathway fsn00030
Organism: Flavobacterium sangjuense (Prokaryotes > Bacteria > Bacteroidota > Flavobacterium)
Genes are placed on KEGG's reference pathway by orthology. The organism may not use every step.
Class: Metabolism > Carbohydrate metabolism

Pentose phosphate pathway, non-oxidative phase, fructose-6P => ribose-5P (module M00007, complete in this genome)
Step 1: D-Fructose 6-phosphate + D-Glyceraldehyde 3-phosphate <=> D-Erythrose 4-phosphate + D-Xylulose 5-phosphate (R01067, EC 2.2.1.1). Catalysed by transketolase: tktB (GS03_02513), dxs_5 (GS03_02515).
Step 2: D-Erythrose 4-phosphate + D-Fructose 6-phosphate <=> Sedoheptulose 7-phosphate + D-Glyceraldehyde 3-phosphate. Sedoheptulose 7-phosphate + D-Glyceraldehyde 3-phosphate <=> D-Erythrose 4-phosphate + D-Fructose 6-phosphate (R08575, EC 2.2.1.2). Catalysed by transaldolase: tal (GS03_02094).
Step 3: Sedoheptulose 7-phosphate + D-Glyceraldehyde 3-phosphate <=> D-Ribose 5-phosphate + D-Xylulose 5-phosphate (R01641, EC 2.2.1.1). Catalysed by transketolase: tktB, dxs_5.
Step 4: D-Xylulose 5-phosphate <=> D-Ribulose 5-phosphate. D-Ribulose 5-phosphate <=> D-Xylulose 5-phosphate (R01529, EC 5.1.3.1). Catalysed by ribulose-phosphate 3-epimerase: rpe (GS03_00194).
Step 5: D-Ribulose 5-phosphate <=> D-Ribose 5-phosphate. D-Ribose 5-phosphate <=> D-Ribulose 5-phosphate (R01056, EC 5.3.1.6). Catalysed by ribose 5-phosphate isomerase B: rpiB (GS03_00593).

Pentose phosphate pathway (Pentose phosphate cycle) (module M00004, partly present)
Step 1: beta-D-Glucose 6-phosphate => D-Glucono-1,5-lactone 6-phosphate. Reaction R02736 or R10907. No gene is listed for this step.
Step 2: D-Glucono-1,5-lactone 6-phosphate => 6-Phospho-D-gluconate. Reaction R02035. No gene is listed for this step.
Step 3: 6-Phospho-D-gluconate => D-Ribulose 5-phosphate. Reaction R01528 or R10221. No gene is listed for this step.
Step 4: D-Ribulose 5-phosphate <=> D-Xylulose 5-phosphate. Reaction R01529 (rpe), as in step 4 of module M00007.
Step 5: From the product of step 3: D-Ribulose 5-phosphate <=> D-Ribose 5-phosphate. Reaction R01056 (rpiB), as in step 5 of module M00007.
Step 6: D-Ribose 5-phosphate + D-Xylulose 5-phosphate <=> Sedoheptulose 7-phosphate + D-Glyceraldehyde 3-phosphate. Reaction R01641 (tktB, dxs_5), as in step 3 of module M00007.
Step 7: Sedoheptulose 7-phosphate + D-Glyceraldehyde 3-phosphate <=> D-Erythrose 4-phosphate + D-Fructose 6-phosphate. Reaction R08575 (tal), as in step 2 of module M00007.
Step 8: D-Erythrose 4-phosphate + D-Xylulose 5-phosphate <=> D-Fructose 6-phosphate + D-Glyceraldehyde 3-phosphate. Reaction R01067 (tktB, dxs_5), as in step 1 of module M00007.
Step 9: D-Fructose 6-phosphate <=> alpha-D-Glucose 6-phosphate. alpha-D-Glucose 6-phosphate <=> D-Fructose 6-phosphate (R13199, EC 5.3.1.9). Catalysed by glucose-6-phosphate isomerase: pgi (GS03_00493).
Step 10: alpha-D-Glucose 6-phosphate <=> beta-D-Glucose 6-phosphate (R02739, EC 5.3.1.9). Catalysed by glucose-6-phosphate isomerase: pgi.

Formaldehyde assimilation, ribulose monophosphate pathway (module M00345, partly present)
Step 1: D-Ribulose 5-phosphate + Formaldehyde <=> D-arabino-Hex-3-ulose 6-phosphate. Reaction R05338. No gene is listed for this step.
Step 2: D-arabino-Hex-3-ulose 6-phosphate <=> D-Fructose 6-phosphate. Reaction R05339. No gene is listed for this step.
Step 3: D-Fructose 6-phosphate => D-Fructose 1,6-bisphosphate. ATP + D-Fructose 6-phosphate <=> ADP + D-Fructose 1,6-bisphosphate (R00756, EC 2.7.1.11). Catalysed by 6-phosphofructokinase 1: pfkA (GS03_01751).
Step 4: D-Fructose 1,6-bisphosphate <=> D-Glyceraldehyde 3-phosphate. D-Fructose 1,6-bisphosphate <=> Glycerone phosphate + D-Glyceraldehyde 3-phosphate (R01068, EC 4.1.2.13). Catalysed by fructose-bisphosphate aldolase, class II: fbaA (GS03_00998).

Further reactions
  2-Dehydro-3-deoxy-6-phospho-D-gluconate <=> D-Glyceraldehyde 3-phosphate + Pyruvate (R05605, EC 4.1.2.14). Catalysed by 2-dehydro-3-deoxyphosphogluconate aldolase / (4S)-4-hydroxy-2-oxoglutarate aldolase: GS03_02416.
  D-Ribose 5-phosphate <=> 5-Phospho-alpha-D-ribose 1-diphosphate. ATP + D-Ribose 5-phosphate <=> AMP + 5-Phospho-alpha-D-ribose 1-diphosphate (R01049, EC 2.7.6.1). Catalysed by ribose-phosphate pyrophosphokinase: prs (GS03_00814).
  2-Dehydro-3-deoxy-D-gluconate => 2-Dehydro-3-deoxy-6-phospho-D-gluconate. ATP + 2-Dehydro-3-deoxy-D-gluconate <=> ADP + 2-Dehydro-3-deoxy-6-phospho-D-gluconate (R01541, EC 2.7.1.45). Catalysed by 2-dehydro-3-deoxygluconokinase: kdgK_1 (GS03_02418), kdgK_2 (GS03_02419).
  D-Glyceraldehyde 3-phosphate => 3-Phospho-D-glycerate. D-Glyceraldehyde 3-phosphate + NADP+ + H2O <=> 3-Phospho-D-glycerate + NADPH + H+ (R01058, EC 1.2.1.9). Catalysed by glyceraldehyde-3-phosphate dehydrogenase (NADP+): gapN (GS03_01432).
  D-Fructose 1,6-bisphosphate => D-Fructose 6-phosphate. D-Fructose 1,6-bisphosphate + H2O <=> D-Fructose 6-phosphate + Orthophosphate (R00762, EC 3.1.3.11). Catalysed by fructose-1,6-bisphosphatase I: fbp (GS03_00402).
  alpha-D-Glucose 6-phosphate <=> beta-D-Fructose 6-phosphate (R02740, EC 5.3.1.9). Catalysed by glucose-6-phosphate isomerase: pgi.
  alpha-D-Ribose 1-phosphate <=> D-Ribose 5-phosphate (R01057, EC 5.4.2.2). Catalysed by phosphoglucomutase: pgcA (GS03_02683).
  2-Deoxy-D-ribose 5-phosphate <=> D-Glyceraldehyde 3-phosphate. 2-Deoxy-D-ribose 5-phosphate <=> D-Glyceraldehyde 3-phosphate + Acetaldehyde (R01066, EC 4.1.2.4). Catalysed by deoxyribose-phosphate aldolase: deoC (GS03_00737).

Modules complete in this genome
  PRPP biosynthesis, ribose-5P => PRPP (M00005)
  Pentose phosphate pathway, non-oxidative phase, fructose-6P => ribose-5P (M00007)
  Galacturonate degradation, bacteria, galacturonate => pyruvate + glyceraldehyde-3P (M00631)
